GDP-L-fucose biosynthesis I (from GDP-D-mannose)

Organism: Humulus lupulus
Source: Plant Reactome R-HLH-1119620

Inferred computationally, by protein orthology, from the curated rice pathway; names of forms and residue numbers follow that pathway's proteins.

Part of: Carbohydrate metabolism

Steps in order:

Step 1. GDP-mannose 4,6-dehydratase
Inputs: GDP-Man [cytosol]
Outputs: H2O [cytosol] + GDP-4-dehydro-6-deoxy-D-mannose [cytoplasm]
Catalyst: GDP-mannose 4,6-dehydratase [Golgi membrane], GDP-mannose 4,6-dehydratase activity (EC 4.2.1.47)
Where:
  GDP-Man = GDP-alpha-D-mannose(2-)
  GDP-4-dehydro-6-deoxy-D-mannose = GDP-4-dehydro-6-deoxy-alpha-D-mannose
  GDP-mannose 4,6-dehydratase = any of Homologues of UDP-glucuronate 4-epimerase (LOC_OS09G32670.1), HUMLU_hap_000007F_035.g5.t2, HUMLU_hap_001162F_004.g2.t1, HUMLU_hap_000478F_012.g1.t1, Homologues of dihydroflavonol-4-reductase (LOC_OS03G08624.1)
  Homologues of UDP-glucuronate 4-epimerase (LOC_OS09G32670.1) = any of HUMLU_hap_009314F.g6.t1, HUMLU_hap_004886F_003.g1.t1
  Homologues of dihydroflavonol-4-reductase (LOC_OS03G08624.1) = any of HUMLU_hap_000048F_006.g1.t1, HUMLU_hap_000048F_012.g2.t1
Leads to: step 2

Step 2. GDP-L-fucose synthase
Inputs: NADPH [cytosol] + GDP-4-dehydro-6-deoxy-D-mannose [cytoplasm]
Outputs: NADP+ [cytosol] + GDP-Fuc [cytosol]
Catalyst: HUMLU_hap_000486F_012.g2.t1 [cytosol], GDP-L-fucose synthase activity (EC 1.1.1.271)
Where:
  GDP-Fuc = GDP-L-fucose

Participating genes (8): HUMLU_hap_000007F_035.g5.t2, HUMLU_hap_000048F_006.g1.t1, HUMLU_hap_000048F_012.g2.t1, HUMLU_hap_000478F_012.g1.t1, HUMLU_hap_000486F_012.g2.t1, HUMLU_hap_001162F_004.g2.t1, HUMLU_hap_004886F_003.g1.t1, HUMLU_hap_009314F.g6.t1